Lysine degradation - Fulvivirga ulvae
KEGG pathway fua00310
Organism: Fulvivirga ulvae (Prokaryotes > Bacteria > Bacteroidota > Fulvivirga)
Genes are placed on KEGG's reference pathway by orthology. The organism may not use every step.
Class: Metabolism > Amino acid metabolism

Reactions:
- 5-Oxopentanoate <=> Glutarate. 5-Oxopentanoate + NAD+ + H2O <=> Glutarate + NADH + H+ (R02401, EC 1.2.1.20). Catalysed by succinate-semialdehyde dehydrogenase / glutarate-semialdehyde dehydrogenase: LVD17_18525.
- (S)-2-Hydroxyglutarate => 2-Oxoglutarate. (S)-2-Hydroxyglutarate + Quinone <=> 2-Oxoglutarate + Hydroquinone (R12217, EC 1.1.5.13). Catalysed by (S)-2-hydroxyglutarate dehydrogenase: lhgO (LVD17_21465).
- Glutaryl-CoA => Crotonoyl-CoA. Glutaryl-CoA + Electron-transferring flavoprotein <=> Crotonoyl-CoA + Reduced electron-transferring flavoprotein + CO2 (R02488, EC 1.3.8.6). Catalysed by glutaryl-CoA dehydrogenase: LVD17_25240.
- Crotonoyl-CoA => (S)-3-Hydroxybutanoyl-CoA. (S)-3-Hydroxybutanoyl-CoA <=> Crotonoyl-CoA + H2O (R03026, EC 4.2.1.17). Catalysed by enoyl-CoA hydratase: LVD17_03980.
- Acetoacetyl-CoA => Acetyl-CoA. 2 Acetyl-CoA <=> CoA + Acetoacetyl-CoA (R00238, EC 2.3.1.9). Catalysed by acetyl-CoA C-acetyltransferase: LVD17_12895, LVD17_22865, LVD17_25860.
- L-2-Aminoadipate 6-semialdehyde <=> L-2-Aminoadipate (R13037). Catalysed by L-aminoadipate-semialdehyde dehydrogenase: LVD17_14320.
- [Dihydrolipoyllysine-residue succinyltransferase] S-glutaryldihydrolipoyllysine => Glutaryl-CoA. Glutaryl-CoA + Enzyme N6-(dihydrolipoyl)lysine <=> CoA + [Dihydrolipoyllysine-residue succinyltransferase] S-glutaryldihydrolipoyllysine (R02571, EC 2.3.1.61). Catalysed by 2-oxoglutarate dehydrogenase E2 component (dihydrolipoamide succinyltransferase): odhB (LVD17_11225), LVD17_16025.
- Enzyme N6-(dihydrolipoyl)lysine => Enzyme N6-(lipoyl)lysine. Enzyme N6-(dihydrolipoyl)lysine + NAD+ <=> Enzyme N6-(lipoyl)lysine + NADH + H+ (R07618, EC 1.8.1.4). Catalysed by dihydrolipoyl dehydrogenase: lpdA (LVD17_11220), lpdA (LVD17_11325), LVD17_18765, lpdA (LVD17_22965).
- 4-Trimethylammoniobutanal => 4-Trimethylammoniobutanoate. 4-Trimethylammoniobutanal + NAD+ + H2O <=> 4-Trimethylammoniobutanoate + NADH + H+ (R03283, EC 1.2.1.3). Catalysed by aldehyde dehydrogenase (NAD+): LVD17_09690.
